MapMan bin: RNA processing > pre-mRNA splicing > U2-type-intron-specific major spliceosome > U4/U6 small nuclear ribonucleoprotein particle (snRNP) > protein factor (PRPF31)
Species: Setaria viridis
Database: MapMan bin assignment (PLAZA 5.0)
Identifier: 16.2.1.3.3
Parent bin: RNA processing > pre-mRNA splicing > U2-type-intron-specific major spliceosome > U4/U6 small nuclear ribonucleoprotein particle (snRNP)

Genes assigned to this bin (2):
- LOC117857237 (U4/U6 small nuclear ribonucleoprotein Prp31 homolog)
- LOC117862875 (U4/U6 small nuclear ribonucleoprotein Prp31 homolog)
